Organism: Actinopolyspora lacussalsi subsp. righensis. Proteins placed by automatic annotation (unreviewed entries).

Sub-pathway: spermidine from putrescine
Step 1 of 1: spermidine synthase (EC 2.5.1.16). Genes: speE (SAMN04487904_10244, A0A1I6XZ86), speE (SAMN04487904_107269, A0A1I7ANH4)
  S-adenosyl 3-(methylsulfanyl)propylamine + putrescine = S-methyl-5'-thioadenosine + spermidine + H(+) [RHEA:12721]

Pathway: spermidine biosynthesis (amine and polyamine biosynthesis) in Actinopolyspora lacussalsi subsp. righensis.
